Glycine cleavage in Mycoplasmoides pneumoniae M129 ATCC 29342

Genome GCF_000027345.1 (Mycoplasmota); 1 of 5 orthologous groups present.

- Lpd, Dihydrolipoyl dehydrogenase (COG1249; EC 1.8.1.4): MPN_RS02195 (WP_010874746.1, 457 aa)
  N(6)-[(R)-dihydrolipoyl]-L-lysyl-[protein] + NAD(+) = N(6)-[(R)-lipoyl]-L-lysyl-[protein] + NADH + H(+)
Not found in this genome: GcvP1 (COG0403), GcvP2 (COG1003), GcvT (COG0404), GcvH (COG0509)
